MapMan bin: Chromatin organisation > histone chaperone activities
Species: Trochodendron aralioides
Database: MapMan bin assignment (PLAZA 5.0)
Identifier: 12.2
Parent bin: Chromatin organisation
Child terms with annotated genes: Chromatin organisation > histone chaperone activities > CAF1 histone chaperone complex (7); Chromatin organisation > histone chaperone activities > FACT histone chaperone complex (4); Chromatin organisation > histone chaperone activities > HIRA histone chaperone complex (6); Chromatin organisation > histone chaperone activities > histone chaperone (ASF1) (3); Chromatin organisation > histone chaperone activities > histone chaperone (NASP) (2); Chromatin organisation > histone chaperone activities > histone chaperone (NAP) (3); Chromatin organisation > histone chaperone activities > histone chaperone (NRP) (4)

Chromatin organisation > histone chaperone activities > CAF1 histone chaperone complex (7):
TAR627G0667, TAR633G1091, TAR383G0704, TAR628G0360, TAR381G0809, TAR362G1086, TAR629G0757

Chromatin organisation > histone chaperone activities > FACT histone chaperone complex (4):
- TAR365G0482
- TAR365G0965
- TAR365G0980
- TAR622G1354

Chromatin organisation > histone chaperone activities > HIRA histone chaperone complex (6):
- TAR229G0004
- TAR623G0259
- TAR625G0294
- TAR628G1099
- TAR636G1718
- TAR636G2276

Chromatin organisation > histone chaperone activities > histone chaperone (ASF1) (3):
TAR374G0893, TAR622G0352, TAR629G1724

Chromatin organisation > histone chaperone activities > histone chaperone (NASP) (2):
- TAR625G0432
- TAR381G0351

Chromatin organisation > histone chaperone activities > histone chaperone (NAP) (3):
- TAR383G0960
- TAR624G0311
- TAR626G0004

Chromatin organisation > histone chaperone activities > histone chaperone (NRP) (4):
TAR371G1291, TAR374G0323, TAR622G0098, TAR629G3454
